Fatty acid beta-oxidation in Spizaetus tyrannus

Class: Lipid metabolism. Proteins placed by automatic annotation (unreviewed entries).

Member: carnitine O-palmitoyltransferase (EC 2.3.1.21). Genes: Cpt1a (SPITYR_R03099, A0A7L0CD01)
  (R)-carnitine + hexadecanoyl-CoA = O-hexadecanoyl-(R)-carnitine + CoA [RHEA:12661]
Member: carnitine O-palmitoyltransferase (EC 2.3.1.21); carnitine O-octanoyltransferase (EC 2.3.1.137). Genes: Cpt2 (SPITYR_R13992, A0A7L0BFD9)
  (R)-carnitine + hexadecanoyl-CoA = O-hexadecanoyl-(R)-carnitine + CoA [RHEA:12661]
  octanoyl-CoA + (R)-carnitine = O-octanoyl-(R)-carnitine + CoA [RHEA:17177]
  4,8-dimethylnonanoyl-CoA + (R)-carnitine = O-4,8-dimethylnonanoyl-(R)-carnitine + CoA [RHEA:44860]
  (5Z)-tetradecenoyl-CoA + (R)-carnitine = O-(5Z)-tetradecenoyl-(R)-carnitine + CoA [RHEA:44852]
  (9Z)-tetradecenoyl-CoA + (R)-carnitine = O-(9Z)-tetradecenoyl-(R)-carnitine + CoA [RHEA:44848]
  (R)-carnitine + (9Z)-octadecenoyl-CoA = O-(9Z)-octadecenoyl-(R)-carnitine + CoA [RHEA:44856]
  eicosanoyl-CoA + (R)-carnitine = O-eicosanoyl-(R)-carnitine + CoA [RHEA:44844]
  decanoyl-CoA + (R)-carnitine = O-decanoyl-(R)-carnitine + CoA [RHEA:44828]
  (R)-carnitine + octadecanoyl-CoA = O-octadecanoyl-(R)-carnitine + CoA [RHEA:44840]
  dodecanoyl-CoA + (R)-carnitine = O-dodecanoyl-R-carnitine + CoA [RHEA:40279]
  tetradecanoyl-CoA + (R)-carnitine = O-tetradecanoyl-(R)-carnitine + CoA [RHEA:44832]
Member: enoyl-CoA hydratase (EC 4.2.1.17); long-chain-3-hydroxyacyl-CoA dehydrogenase (EC 1.1.1.211). Genes: Hadha (SPITYR_R14703, A0A7L0CDQ5)
  a (3S)-3-hydroxyacyl-CoA = a (2E)-enoyl-CoA + H2O [RHEA:16105]
  a 4-saturated-(3S)-3-hydroxyacyl-CoA = a (3E)-enoyl-CoA + H2O [RHEA:20724]
  (3S)-hydroxyhexadecanoyl-CoA + NAD(+) = 3-oxohexadecanoyl-CoA + NADH + H(+) [RHEA:31159]
  (3S)-hydroxydecanoyl-CoA + NAD(+) = 3-oxodecanoyl-CoA + NADH + H(+) [RHEA:31187]
  (3S)-hydroxyoctanoyl-CoA + NAD(+) = 3-oxooctanoyl-CoA + NADH + H(+) [RHEA:31195]
  (3S)-hydroxyhexadecanoyl-CoA = (2E)-hexadecenoyl-CoA + H2O [RHEA:31163]
  (3S)-3-hydroxydodecanoyl-CoA = (2E)-dodecenoyl-CoA + H2O [RHEA:31075]
  (3S)-hydroxyoctanoyl-CoA = (2E)-octenoyl-CoA + H2O [RHEA:31199]
  (3S)-hydroxytetradecanoyl-CoA + NAD(+) = 3-oxotetradecanoyl-CoA + NADH + H(+) [RHEA:31167]
  (3S)-3-hydroxydodecanoyl-CoA + NAD(+) = 3-oxododecanoyl-CoA + NADH + H(+) [RHEA:31179]
  1'-[1,2-di-(9Z,12Z-octadecadienoyl)-sn-glycero-3-phospho]-3'-[1-(9Z,12Z-octadecadienoyl)-sn-glycero-3-phospho]-glycerol + (9Z)-octadecenoyl-CoA = 1'-[1,2-di-(9Z,12Z-octadecadienoyl)-sn-glycero-3-phospho]-3'-[1-(9Z,12Z-octadecadienoyl)-2-(9Z-octadecenoyl)-sn-glycero-3-phospho]-glycerol + CoA [RHEA:43676]
  1'-[1,2-di-(9Z,12Z-octadecadienoyl)-sn-glycero-3-phospho]-3'-[1-(9Z,12Z-octadecadienoyl)-sn-glycero-3-phospho]-glycerol + (9Z,12Z)-octadecadienoyl-CoA = 1',3'-bis-[1,2-di-(9Z,12Z-octadecadienoyl)-sn-glycero-3-phospho]-glycerol + CoA [RHEA:43672]
  1'-[1,2-di-(9Z,12Z-octadecadienoyl)-sn-glycero-3-phospho]-3'-[1-(9Z,12Z-octadecadienoyl)-sn-glycero-3-phospho]-glycerol + hexadecanoyl-CoA = 1'-[1,2-di-(9Z,12Z-octadecadienoyl)-sn-glycero-3-phospho]-3'-[1-(9Z,12Z-octadecadienoyl)-2-hexadecanoyl-sn-glycero-3-phospho]-glycerol + CoA [RHEA:43680]
  a long-chain (3S)-3-hydroxy fatty acyl-CoA + NAD(+) = a long-chain 3-oxo-fatty acyl-CoA + NADH + H(+) [RHEA:52656]
Member: carnitine O-octanoyltransferase (EC 2.3.1.137). Genes: Crot (SPITYR_R07812, A0A7L0BGT3)
  octanoyl-CoA + (R)-carnitine = O-octanoyl-(R)-carnitine + CoA [RHEA:17177]
  4,8-dimethylnonanoyl-CoA + (R)-carnitine = O-4,8-dimethylnonanoyl-(R)-carnitine + CoA [RHEA:44860]
